One subsystem of Aeromonas_bestiarum_S23_bc23_testmultiplegenomes (TheMEMOLab/SalmonMicrobialGenomeAtlas_SMGA), a genome-scale metabolic model of Aeromonas bestiarum: 9 reactions and 9 genes.
The model file names no subsystems; reactions are grouped by the subsystem or pathway that their identifiers have in BiGG, VMH, KEGG or MetaCyc, so a group may be only a fragment of its pathway.

- H2O + Cellobiose → 2 D-Glucose in the cytosol. cellobiose glucohydrolase (EC 3.2.1.21, 3.2.1.74), encoded by Aeromonas_bestiarum_S23_bc23__testmultiplegenomes.RAST.CDS.904.
- H2O + Alpha,alpha'-Trehalose 6-phosphate ⇌ D-Glucose + D-Glucose 6-phosphate in the cytosol. alpha alpha Trehalose 6 phosphate phosphoglucohydrolase (EC 3.2.1.122, 3.2.1.93), encoded by Aeromonas_bestiarum_S23_bc23__testmultiplegenomes.RAST.CDS.4222 or Aeromonas_bestiarum_S23_bc23__testmultiplegenomes.RAST.CDS.361.
- Phosphate + Maltose ⇌ D-Glucose + Beta D Glucose 1 phosphate in the cytosol. Maltose phosphate 1 beta D glucosyltransferase (EC 2.4.1.8), encoded by Aeromonas_bestiarum_S23_bc23__testmultiplegenomes.RAST.CDS.1241.
- H2O + Maltotriose ⇌ Maltose + D-Glucose in the cytosol. Maltodextrin glucosidase maltotriose (EC 2.4.1.8, 3.2.1.20), encoded by Aeromonas_bestiarum_S23_bc23__testmultiplegenomes.RAST.CDS.3849.
- Maltose + Maltotriose ⇌ D-Glucose + Maltotetraose in the cytosol. Amylomaltase maltotriose (EC 2.4.1.25, 2.4.1.8, 3.2.1.20), encoded by Aeromonas_bestiarum_S23_bc23__testmultiplegenomes.RAST.CDS.4409.
- Maltose + Maltotetraose ⇌ D-Glucose + Maltopentaose in the cytosol. Amylomaltase maltotetraose (EC 2.4.1.25, 2.4.1.8, 3.2.1.20), encoded by Aeromonas_bestiarum_S23_bc23__testmultiplegenomes.RAST.CDS.4409.
- Maltose + Maltopentaose ⇌ D-Glucose + Maltohexaose in the cytosol. Amylomaltase maltopentaose (EC 2.4.1.25, 2.4.1.8, 3.2.1.20), encoded by Aeromonas_bestiarum_S23_bc23__testmultiplegenomes.RAST.CDS.4409.
- H2O + Maltose → 2 D-Glucose in the cytosol. maltose glucohydrolase (EC 3.2.1.20), encoded by Aeromonas_bestiarum_S23_bc23__testmultiplegenomes.RAST.CDS.3849.
- ATP + D-Glucose 1-phosphate → Diphosphate + ADPglucose in the cytosol. ATP alpha D glucose 1 phosphate adenylyltransferase (EC 2.7.7.27), encoded by Aeromonas_bestiarum_S23_bc23__testmultiplegenomes.RAST.CDS.4246 or Aeromonas_bestiarum_S23_bc23__testmultiplegenomes.RAST.CDS.1685 or Aeromonas_bestiarum_S23_bc23__testmultiplegenomes.RAST.CDS.846.

Genes: Aeromonas_bestiarum_S23_bc23__testmultiplegenomes.RAST.CDS.3849, Aeromonas_bestiarum_S23_bc23__testmultiplegenomes.RAST.CDS.904, Aeromonas_bestiarum_S23_bc23__testmultiplegenomes.RAST.CDS.4222, Aeromonas_bestiarum_S23_bc23__testmultiplegenomes.RAST.CDS.361, Aeromonas_bestiarum_S23_bc23__testmultiplegenomes.RAST.CDS.4246, Aeromonas_bestiarum_S23_bc23__testmultiplegenomes.RAST.CDS.1685, Aeromonas_bestiarum_S23_bc23__testmultiplegenomes.RAST.CDS.846, Aeromonas_bestiarum_S23_bc23__testmultiplegenomes.RAST.CDS.1241, Aeromonas_bestiarum_S23_bc23__testmultiplegenomes.RAST.CDS.4409

Subsystem: Starch and sucrose metabolism